Ovarian steroidogenesis - Molossus molossus (Pallas's mastiff bat)
KEGG pathway mmf04913
Organism: Molossus molossus (Pallas's mastiff bat) (Eukaryotes > Animals > Mammals > Chiroptera)
Genes are placed on KEGG's reference pathway by orthology. The organism may not use every step.
Class: Organismal Systems > Endocrine system

Interactions and regulation (reference wiring, genes placed by orthology):
  CGA/118639285 [LHB] activates LHCGR.
  LHCGR activates GNAS/118618304 [GNAS].
  GNAS/118618304 [GNAS] activates ADCY1 group (ADCY1, ADCY2, ADCY3, ADCY4, ADCY5, ADCY6, ADCY7, ADCY8, ADCY9) and PLA2G4B group (PLA2G4B, PLA2G4E, PLA2G4F, PLA2G4A, PLA2G4D).
  ADCY1 group activates 3',5'-Cyclic AMP.
  3',5'-Cyclic AMP activates PRKACA/PRKACB, PLA2G4B group and ACOT4/118619288 [ACOT1_2_4]/118642303 [ACOT1_2_4].
  PRKACA/PRKACB indirectly induces expression of STAR, 118631983 [CYP17A] and 118637661 [HSD3B].
  INS activates INSR.
  IGF1 activates IGF1R.
  CGA/FSHB activates FSHR.
  FSHR activates GNAS/118618304 [GNAS].
  PRKACA/PRKACB indirectly induces expression of 118640532 [CYP19A], HSD17B2/118632067 [AKR1C3]/118632135 [AKR1C3] and HSD17B1/HSD17B7.

Genes:
  HSD17B1 (118635022): estradiol 17-beta-dehydrogenase 1 [K00044; EC 1.1.1.62]
  118637661: 3 beta-hydroxysteroid dehydrogenase/Delta 5-->4-isomerase-like [K00070; EC 1.1.1.145, 5.3.3.1]
  ALOX5 (118632052): polyunsaturated fatty acid 5-lipoxygenase isoform X1 [K00461; EC 1.13.11.34]
  118641290: cholesterol side-chain cleavage enzyme [K00498; EC 1.14.15.6]
  118631983: steroid 17-alpha-hydroxylase/17 [K00512; EC 1.14.14.19, 1.14.14.32]
  118619288: acyl-coenzyme A thioesterase 1-like [K01068; EC 3.1.2.2]
  ACOT4 (118638024): peroxisomal succinyl-coenzyme A thioesterase [K01068; EC 3.1.2.2]
  118642303: acyl-coenzyme A thioesterase 1-like [K01068; EC 3.1.2.2]
  118632067: aldo-keto reductase family 1 member C23-like protein [K04119; EC 1.1.1.51, 1.1.1.188, 1.1.1.213, 1.1.1.357]
  118632135: aldo-keto reductase family 1 member C15-like [K04119; EC 1.1.1.51, 1.1.1.188, 1.1.1.213, 1.1.1.357]
  FSHR (118630776): follicle-stimulating hormone receptor isoform X1 [K04247]
  LHCGR (118631038): lutropin-choriogonadotropic hormone receptor [K04248]
  PRKACA (118615793): cAMP-dependent protein kinase catalytic subunit alpha [K04345; EC 2.7.11.11]
  PRKACB (118626166): cAMP-dependent protein kinase catalytic subunit beta isoform X1 [K04345; EC 2.7.11.11]
  INS (118628933): insulin [K04526]
  INSR (118615134): insulin receptor [K04527; EC 2.7.10.1]
  GNAS (118618303): guanine nucleotide-binding protein G(s) subunit alpha isoforms XLas isoform X1 [K04632]
  118618304: neuroendocrine secretory protein 55-like [K04632]
  IGF1R (118640813): insulin-like growth factor 1 receptor [K05087; EC 2.7.10.1]
  FSHB (118628906): follitropin subunit beta [K05250]
  IGF1 (118624040): insulin-like growth factor I isoform X1 [K05459]
  BMP15 (118636516): bone morphogenetic protein 15 [K05498]
  118643668: cytochrome P450 1A1 [K07408; EC 1.14.14.1]
  118631254: cytochrome P450 1B1 [K07410; EC 1.14.14.1]
  118627182: cytochrome P450 2J2 [K07418; EC 1.14.14.1, 1.14.14.73, 1.14.14.74, 1.14.14.75]
  118640532: aromatase [K07434; EC 1.14.14.14]
  ADCY1 (118620164): adenylate cyclase type 1 [K08041; EC 4.6.1.1]
  ADCY2 (118642779): adenylate cyclase type 2 [K08042; EC 4.6.1.1]
  ADCY3 (118630645): adenylate cyclase type 3 [K08043; EC 4.6.1.1]
  ADCY4 (118631458): adenylate cyclase type 4 [K08044; EC 4.6.1.1]
  ADCY5 (118617134): adenylate cyclase type 5 isoform X1 [K08045; EC 4.6.1.1]
  ADCY6 (118623920): adenylate cyclase type 6 isoform X1 [K08046; EC 4.6.1.1]
  ADCY7 (118639510): adenylate cyclase type 7 isoform X1 [K08047; EC 4.6.1.1]
  ADCY8 (118631528): adenylate cyclase type 8 isoform X1 [K08048; EC 4.6.1.1]
  ADCY9 (118642221): adenylate cyclase type 9 [K08049; EC 4.6.1.1]
  118639285: lutropin subunit beta [K08521]
  CGA (118621794): glycoprotein hormones alpha chain [K08522]
  PTGS2 (118637857): prostaglandin G/H synthase 2 [K11987; EC 1.14.99.1]
  LDLR (118615655): low-density lipoprotein receptor [K12473]
  HSD17B2 (118639044): estradiol 17-beta-dehydrogenase 2 [K13368; EC 1.1.1.62, 1.1.1.239]
  HSD17B7 (118637572): 3-keto-steroid reductase/17-beta-hydroxysteroid dehydrogenase 7 [K13373; EC 1.1.1.62, 1.1.1.270]
  SCARB1 (118639923): scavenger receptor class B member 1 isoform X1 [K13885]
  PLA2G4B (118628856): cytosolic phospholipase A2 beta [K16342; EC 3.1.1.4]
  PLA2G4E (118634813): cytosolic phospholipase A2 epsilon [K16342; EC 3.1.1.4]
  PLA2G4F (118637733): cytosolic phospholipase A2 zeta [K16342; EC 3.1.1.4]
  PLA2G4A (118638018): cytosolic phospholipase A2 isoform X1 [K16342; EC 3.1.1.4]
  PLA2G4D (118641275): cytosolic phospholipase A2 delta [K16342; EC 3.1.1.4]
  BMP6 (118626649): bone morphogenetic protein 6 [K16620]
  STAR (118622564): steroidogenic acute regulatory protein, mitochondrial [K16931]
